MapMan bin: RNA processing > organelle machinery > RNA modification > C-to-U RNA editing > PPR-type RNA editing factor activities > RNA editing factor (REME2/PGL1)
Species: Trifolium pratense
Database: MapMan bin assignment (PLAZA 5.0)
Identifier: 16.11.3.3.4.24
Parent bin: RNA processing > organelle machinery > RNA modification > C-to-U RNA editing > PPR-type RNA editing factor activities

Genes assigned to this bin (1):
- TPR.G14627
